Organism: Micromonospora carbonacea. Proteins placed by automatic annotation (unreviewed entries).

Sub-pathway: FMN from riboflavin (ATP route)
Step 1 of 1: riboflavin kinase (EC 2.7.1.26); FAD synthase (EC 2.7.7.2). Genes: GA0070563_103351 (A0A1C4WFV7)
  riboflavin + ATP = FMN + ADP + H(+) [RHEA:14357]
  FMN + ATP + H(+) = FAD + diphosphate [RHEA:17237]

Pathway: FMN biosynthesis (cofactor biosynthesis) in Micromonospora carbonacea.
